A KEGG organism pathway
Organism: Serratia inhibens (Prokaryotes > Bacteria > Enterobacteria > Serratia)
The steps and any description are KEGG's general ones. This genome's genes are matched to them by orthology.

## Genes
  cysE_1 (Q5A_012950): serine O-acetyltransferase [K00640; EC 2.3.1.30]
  cysE_2 (Q5A_025010): serine O-acetyltransferase [K00640; EC 2.3.1.30]
  wecA_1 (Q5A_000680): UDP-GlcNAc:undecaprenyl-phosphate/decaprenyl-phosphate GlcNAc-1-phosphate transferase [K02851; EC 2.7.8.33, 2.7.8.35]
  wecA_2 (Q5A_015040): UDP-GlcNAc:undecaprenyl-phosphate/decaprenyl-phosphate GlcNAc-1-phosphate transferase [K02851; EC 2.7.8.33, 2.7.8.35]
  wecG (Q5A_000735): UDP-N-acetyl-D-mannosaminouronate:lipid I N-acetyl-D-mannosaminouronosyltransferase [K02852; EC 2.4.1.180]
  wcaJ (Q5A_007905): undecaprenyl-phosphate glucose phosphotransferase [K03606; EC 2.7.8.31]
  wecF (Q5A_000725): dTDP-N-acetylfucosamine:lipid II N-acetylfucosaminyltransferase [K12582; EC 2.4.1.325]

Name of this pathway: Exopolysaccharide biosynthesis - Serratia inhibens
KEGG pathway sply00543
Class: Metabolism > Glycan biosynthesis and metabolism
